Pathway: prilocaine pharmacodynamics pathway
Species: Ictidomys tridecemlineatus
Database: Rat Genome Database Pathway Ontology annotations
Description: The pathway of prilocaine-target interaction and of the biochemical or physiological responses to drug. The drug exerts its effects by blocking the voltage-gated sodium channels. Genetic variations can cause differences in the response of the organism to the drug.
Identifier: PW:0002246
Parent terms: is a prilocaine drug pathway
Evidence codes: ISO sequence orthology

Genes annotated directly: ISO from SMPDB (30):
Cacnb1, Pomc, Pcsk2, LOC101966280, Atp1b3, Slc6a2, Grin1, Atp1b4, Adra1a, Slc6a4, Grin2a, Atp1b1, Cacna2d2, Atp1a3, Fxyd2, Scn1b, Oprm1, Kcnd2, Slc6a3, Atp1a1, Scn10a, Drd1, Chrnb2, Kcnip2, Atp1b2,
Htr1a, Cacna1a, Chrna4, Grin3a, LOC101966570
